MapMan bin: RNA biosynthesis > RNA polymerase II-dependent transcription > transcription co-activation > SAGA complex > SPT recruitment module > component ADA1
Species: Setaria viridis
Database: MapMan bin assignment (PLAZA 5.0)
Identifier: 15.3.4.3.3.2
Parent bin: RNA biosynthesis > RNA polymerase II-dependent transcription > transcription co-activation > SAGA complex > SPT recruitment module

Genes assigned to this bin (5):
- LOC117840961 (uncharacterized LOC117840961)
- LOC117847341 (uncharacterized LOC117847341)
- LOC117850409 (uncharacterized LOC117850409)
- LOC117850614 (uncharacterized LOC117850614)
- LOC117863192 (uncharacterized LOC117863192)
